1,6-anhydro-N-acetylmuramate degradation in Fluviicoccus keumensis

Class: Amino-sugar metabolism. Proteins placed by automatic annotation (unreviewed entries).

Member: anhydro-N-acetylmuramic acid kinase (EC 2.7.1.170). Genes: anmK (EV700_3189, A0A4V2G3G8)
  1,6-anhydro-N-acetyl-beta-muramate + ATP + H2O = N-acetyl-D-muramate 6-phosphate + ADP + H(+) [RHEA:24952]
